Pathway: alpha-Linolenic acid metabolism - Triplophysa dalaica
KEGG pathway tdw00592
Organism: Triplophysa dalaica (Eukaryotes > Animals > Fishes > Cypriniformes)
Genes are placed on KEGG's reference pathway by orthology. The organism may not use every step.
Class: Metabolism > Lipid metabolism

## Reactions
* OPC8-CoA => trans-2-Enoyl-OPC8-CoA. OPC8-CoA + FAD <=> trans-2-Enoyl-OPC8-CoA + FADH2 (R07888, EC 1.3.3.6). Catalysed by acyl-CoA oxidase: acox3 (130411303), acox1 (130417924).
* 3-Oxo-OPC8-CoA => OPC6-CoA. OPC6-CoA + Acetyl-CoA <=> CoA + 3-Oxo-OPC8-CoA (R07891, EC 2.3.1.16). Catalysed by acetyl-CoA acyltransferase 1: acaa1 (130413367).
* OPC6-CoA => trans-2-Enoyl-OPC6-CoA. OPC6-CoA + FAD <=> trans-2-Enoyl-OPC6-CoA + FADH2 (R07892, EC 1.3.3.6). Catalysed by acyl-CoA oxidase: acox3, acox1.
* 3-Oxo-OPC6-CoA => OPC4-CoA. OPC4-CoA + Acetyl-CoA <=> CoA + 3-Oxo-OPC6-CoA (R07895, EC 2.3.1.16). Catalysed by acetyl-CoA acyltransferase 1: acaa1.
* OPC4-CoA => trans-2-Enoyl-OPC4-CoA. OPC4-CoA + FAD <=> trans-2-Enoyl-OPC4-CoA + FADH2 (R07896, EC 1.3.3.6). Catalysed by acyl-CoA oxidase: acox3, acox1.
* 3-Oxo-OPC4-CoA => (+)-7-Isojasmonic acid CoA. (+)-7-Isojasmonic acid CoA + Acetyl-CoA <=> CoA + 3-Oxo-OPC4-CoA (R07899, EC 2.3.1.16). Catalysed by acetyl-CoA acyltransferase 1: acaa1.
* (9Z,12Z,15Z)-Octadecatrienoic acid => Stearidonic acid. (9Z,12Z,15Z)-Octadecatrienoic acid + Reduced acceptor + Oxygen <=> Stearidonic acid + Acceptor + 2 H2O (R07861, EC 1.14.19.-). Catalysed by acyl-CoA 6-desaturase (Delta-6 desaturase): fads2 (130413973).
* Phosphatidylcholine => (9Z,12Z,15Z)-Octadecatrienoic acid. Phosphatidylcholine + H2O <=> 1-Acyl-sn-glycero-3-phosphocholine + (9Z,12Z,15Z)-Octadecatrienoic acid (R07859, EC 3.1.1.4). Catalysed by secretory phospholipase A2: 130406871, pla2g3 (130411662), 130411978, pla2g12a (130412462), pla2g10 (130426033), proca1 (130429191), pla2g12b (130431868); phospholipase B1, membrane-associated: 130433950, plb1 (130436939); cytosolic phospholipase A2: pla2g4aa (130418307), 130418764, 130419168, 130419606, pla2g4ab (130434099), 130436426, 130436427, 130436836, 130436837, 130436949; calcium-independent phospholipase A2: pla2g6 (130429729); HRAS-like suppressor 3: 130418229, rarres3l (130438103), 130438191.
* Phosphatidylcholine => (9Z,12Z,15Z)-Octadecatrienoic acid. Phosphatidylcholine + H2O <=> 2-Acyl-sn-glycero-3-phosphocholine + (9Z,12Z,15Z)-Octadecatrienoic acid (R07860, EC 3.1.1.32). Catalysed by HRAS-like suppressor 3: 130418229, rarres3l, 130438191.
